Cell cycle organisation > DNA replication > telomere replication > telomere integrity maintenance complex > component STN1
Elaeis guineensis, MapMan bin assignment (PLAZA 5.0)

Identifier: 13.2.5.2.1
Parent bin: Cell cycle organisation > DNA replication > telomere replication > telomere integrity maintenance complex

Genes assigned to this bin (1):
- p5.00_sc00004_p0011
